L-alanine degradation via transaminase pathway in Podilymbus podiceps

Class: Amino-acid degradation. Proteins placed by automatic annotation (unreviewed entries).

Sub-pathway: pyruvate from L-alanine
Step 1 of 1: alanine transaminase (EC 2.6.1.2). Genes: Gpt2 (PODPOD_R02292, A0A7L0SY50)
  L-alanine + 2-oxoglutarate = pyruvate + L-glutamate [RHEA:19453]
